Biosynthesis of various plant secondary metabolites - Actinomyces respiraculi
KEGG pathway arep00999
Organism: Actinomyces respiraculi (Prokaryotes > Bacteria > Actinomycetota > Actinomyces)
Genes are placed on KEGG's reference pathway by orthology. The organism may not use every step.
Class: Metabolism > Biosynthesis of other secondary metabolites

[Reactions]
* L-Methionine => S-Adenosyl-L-methionine. Orthophosphate + Diphosphate + S-Adenosyl-L-methionine <=> ATP + L-Methionine + H2O (R00177, EC 2.5.1.6). Catalysed by S-adenosylmethionine synthetase: ID810_06085.
* cis-beta-D-Glucosyl-2-hydroxycinnamate => cis-2-Hydroxycinnamate. cis-beta-D-Glucosyl-2-hydroxycinnamate + H2O <=> cis-2-Hydroxycinnamate + D-Glucose (R04998, EC 3.2.1.21). Catalysed by beta-glucosidase: ID810_03135, ID810_07370, ID810_07375, ID810_08985, ID810_11140; beta-glucosidase: ID810_11245.
